One subsystem of EMBL GEMs Actinophytocola xinjiangensis CGMCC 4 4663, a genome-scale metabolic model of Actinophytocola xinjiangensis CGMCC 4 4663: 124 reactions and 139 genes.
The model file names no subsystems; reactions are grouped by the subsystem or pathway that their identifiers have in BiGG, VMH, KEGG or MetaCyc, so a group may be only a fragment of its pathway.

1. 4-aminobenzoate synthase, EC 4.1.3.38
   4-amino-4-deoxychorismate => 4-Aminobenzoate + H+ + Pyruvate  (cytosol)
   Genes: WP_075130660.1 or WP_075134507.1

2. Dihydropteroate synthase, EC 2.5.1.15
   4-Aminobenzoate + 6-hydroxymethyl-dihydropterin pyrophosphate => Dihydropteroate + Diphosphate  (cytosol)
   Genes: WP_075135698.1 or WP_075136214.1

3. Dihydrofolate synthase, EC 6.3.2.17
   ATP + Dihydropteroate + L-Glutamate => ADP + 7,8-Dihydrofolate + H+ + Phosphate  (cytosol)
   Genes: WP_075134970.1

4. Dihydrofolate reductase, EC 1.5.1.3
   7,8-Dihydrofolate + H+ + NADPH <=> NADP+ + 5,6,7,8-Tetrahydrofolate  (cytosol)

5. 1-deoxy-D-xylulose 5-phosphate synthase, EC 2.2.1.7
   Glyceraldehyde 3-phosphate + H+ + Pyruvate => CO2 + 1-deoxy-D-xylulose 5-phosphate  (cytosol)
   Genes: WP_075131608.1 or WP_075132782.1 or WP_075138508.1

6. 1-deoxy-D-xylulose reductoisomerase, EC 1.1.1.267
   1-deoxy-D-xylulose 5-phosphate + H+ + NADPH => 2-C-methyl-D-erythritol 4-phosphate + NADP+  (cytosol)
   Genes: WP_075135208.1

7. 2-C-methyl-D-erythritol 4-phosphate cytidylyltransferase, EC 2.7.7.60
   2-C-methyl-D-erythritol 4-phosphate + CTP + H+ => 4-(cytidine 5'-diphospho)-2-C-methyl-D-erythritol + Diphosphate  (cytosol)
   Genes: WP_075132585.1 or WP_075135673.1

8. 4-(cytidine 5'-diphospho)-2-C-methyl-D-erythritol kinase, EC 2.7.1.148
   4-(cytidine 5'-diphospho)-2-C-methyl-D-erythritol + ATP => 2-phospho-4-(cytidine 5'-diphospho)-2-C-methyl-D-erythritol + ADP + H+  (cytosol)
   Genes: WP_075133246.1

9. 2-C-methyl-D-erythritol 2,4-cyclodiphosphate synthase, EC 4.6.1.12
   2-phospho-4-(cytidine 5'-diphospho)-2-C-methyl-D-erythritol => 2-C-methyl-D-erythritol 2,4-cyclodiphosphate + CMP  (cytosol)
   Genes: WP_075135672.1

10. 2C-methyl-D-erythritol 2,4 cyclodiphosphate dehydratase
   2-C-methyl-D-erythritol 2,4-cyclodiphosphate + NADH => 1-hydroxy-2-methyl-2-(E)-butenyl 4-diphosphate + H2O + NAD+  (cytosol)
   Genes: WP_075132781.1 or WP_075135210.1

11. 1-hydroxy-2-methyl-2-(E)-butenyl 4-diphosphate reductase (dmpp), EC 1.17.1.2
   H+ + 1-hydroxy-2-methyl-2-(E)-butenyl 4-diphosphate + NADH => Dimethylallyl diphosphate + H2O + NAD+  (cytosol)
   Genes: WP_075133833.1 or WP_075134237.1 or WP_075136161.1

12. Dimethylallyltranstransferase, EC 2.5.1.1
   Dimethylallyl diphosphate + Isopentenyl diphosphate => Geranyl diphosphate + Diphosphate  (cytosol)
   Genes: WP_075132291.1 or WP_075134809.1

13. Geranyltranstransferase, EC 2.5.1.10
   Geranyl diphosphate + Isopentenyl diphosphate => Farnesyl diphosphate + Diphosphate  (cytosol)
   Genes: WP_075134809.1 or WP_075135011.1 or WP_075136103.1

14. Octaprenyl pyrophosphate synthase, EC 2.5.1.90
   Farnesyl diphosphate + 5 Isopentenyl diphosphate => All-trans-Octaprenyl diphosphate + 5 Diphosphate  (cytosol)
   Genes: WP_084734925.1

15. 1,4-dihydroxy-2-naphthoate octaprenyltransferase
   1,4-Dihydroxy-2-naphthoate + All-trans-Octaprenyl diphosphate => 2-Demethylmenaquinone 8 + CO2 + H+ + Diphosphate  (cytosol)
   Genes: WP_075136058.1

16. S-adenosylmethione:2-demethylmenaquinone methyltransferase
   2-Demethylmenaquinone 8 + S-Adenosyl-L-methionine => S-Adenosyl-L-homocysteine + H+ + Menaquinone 8  (cytosol)
   Genes: WP_075131073.1 or WP_075135484.1

17. Isopentenyl-diphosphate D-isomerase, EC 5.3.3.2
   Isopentenyl diphosphate <=> Dimethylallyl diphosphate  (cytosol)
   Genes: WP_075130647.1

18. 1-hydroxy-2-methyl-2-(E)-butenyl 4-diphosphate reductase (ipdp), EC 1.17.1.2
   H+ + 1-hydroxy-2-methyl-2-(E)-butenyl 4-diphosphate + NADH => H2O + Isopentenyl diphosphate + NAD+  (cytosol)
   Genes: WP_075133833.1 or WP_075134237.1 or WP_075136161.1

19. Pyridoxine 5'-phosphate synthase
   1-deoxy-D-xylulose 5-phosphate + NAD+ + O-Phospho-4-hydroxy-L-threonine => CO2 + H+ + 2 H2O + NADH + Pyridoxine 5'-phosphate + Phosphate  (cytosol)

20. Pyridoxine 5'-phosphate oxidase, EC 1.4.3.5
   O2 + Pyridoxine 5'-phosphate => Hydrogen peroxide + Pyridoxal 5'-phosphate  (cytosol)
   Genes: WP_075133613.1 or WP_084735101.1

21. D-alanine transaminase
   D-Alanine + Pyridoxal 5'-phosphate => Pyridoxamine 5'-phosphate + Pyruvate  (cytosol)
   Genes: WP_075133533.1 or WP_075135621.1 or (WP_075133533.1 and WP_075135621.1)

22. Hypothetical enyme, EC 3.1.3.74
   H2O + Pyridoxamine 5'-phosphate => Phosphate + Pyridoxamine  (cytosol)
   Genes: WP_075134331.1

23. Pyridoxamine 5'-phosphate oxidase, EC 1.4.3.5
   H2O + O2 + Pyridoxamine 5'-phosphate => Hydrogen peroxide + Ammonium + Pyridoxal 5'-phosphate  (cytosol)
   Genes: WP_075133613.1 or WP_084735101.1

24. Alanine transaminase
   L-Alanine + Pyridoxal 5'-phosphate => Pyridoxamine 5'-phosphate + Pyruvate  (cytosol)
   Genes: WP_075133533.1 or WP_075135621.1 or (WP_075133533.1 and WP_075135621.1)

25. Pyridoxal 5-phosphate phosphatase, EC 3.1.3.74
   H2O + Pyridoxal 5'-phosphate => Phosphate + Pyridoxal  (cytosol)
   Genes: WP_075134331.1 or WP_075135831.1 or WP_084734949.1

26. Pyridoxal kinase, EC 2.7.1.35
   ATP + Pyridoxal => ADP + H+ + Pyridoxal 5'-phosphate  (cytosol)

27. Pyridoxine 5-phosphate phosphatase, EC 3.1.3.74
   H2O + Pyridoxine 5'-phosphate => Phosphate + Pyridoxine  (cytosol)
   Genes: WP_075134331.1 or WP_075135831.1

28. Thiazole phosphate synthesis
   ATP + L-Cysteine + 1-deoxy-D-xylulose 5-phosphate + L-Tyrosine => 4-Methyl-5-(2-phosphoethyl)-thiazole + L-Alanine + AMP + CO2 + H+ + H2O + Diphosphate + 4-Hydroxy-benzyl alcohol  (cytosol)
   Genes: WP_075134386.1 or WP_084734960.1

29. Thiamine-phosphate diphosphorylase, EC 2.5.1.3
   2-Methyl-4-amino-5-hydroxymethylpyrimidine diphosphate + 4-Methyl-5-(2-phosphoethyl)-thiazole + H+ => Diphosphate + Thiamin monophosphate  (cytosol)
   Genes: WP_075134389.1

30. Thiamine-phosphate kinase, EC 2.7.4.16
   ATP + Thiamin monophosphate => ADP + Thiamine diphosphate  (cytosol)
   Genes: WP_075135136.1

31. 2-oxoglutarate decarboxylase, EC 4.1.1.71
   2-Oxoglutarate + H+ + Thiamine diphosphate => CO2 + Succinate semialdehyde-thiamin diphosphate anion  (cytosol)
   Genes: WP_075136207.1

32. 2-succinyl-6-hydroxy-2,4-cyclohexadiene 1-carboxylate synthase
   Isochorismate + Succinate semialdehyde-thiamin diphosphate anion => 2-Succinyl-6-hydroxy-2,4-cyclohexadiene-1-carboxylate + Pyruvate + Thiamine diphosphate  (cytosol)
   Genes: WP_075136207.1

33. O-succinylbenzoate-CoA synthase, EC 4.2.1.113
   2-Succinyl-6-hydroxy-2,4-cyclohexadiene-1-carboxylate => H2O + O-Succinylbenzoate  (cytosol)
   Genes: WP_075132869.1

34. O-succinylbenzoate-CoA ligase, EC 6.2.1.26
   ATP + CoA + O-Succinylbenzoate => AMP + Diphosphate + O-Succinylbenzoyl-CoA  (cytosol)
   Genes: WP_075133621.1 or WP_075136206.1 or WP_075137317.1

35. Naphthoate synthase, EC 4.1.3.36
   O-Succinylbenzoyl-CoA => CoA + 1,4-Dihydroxy-2-naphthoate  (cytosol)
   Genes: WP_075136061.1 or WP_075137909.1

36. S-adenosylmethione:2-demthylmenaquinole methyltransferase (menaquinone 8), EC 2.1.1.163
   2-Demethylmenaquinol 8 + S-Adenosyl-L-methionine => S-Adenosyl-L-homocysteine + H+ + Menaquinol 8  (cytosol)
   Genes: WP_075134214.1 or WP_075135484.1

37. Aspartate 1-decarboxylase, EC 4.1.1.15
   L-Aspartate + H+ => Beta-Alanine + CO2  (cytosol)
   Genes: WP_075135332.1 or WP_075135645.1

38. Pantothenate synthase, EC 6.3.2.1
   Beta-Alanine + ATP + (R)-Pantoate => AMP + H+ + (R)-Pantothenate + Diphosphate  (cytosol)
   Genes: WP_075135644.1

39. Pantothenate kinase, EC 2.7.1.33
   ATP + (R)-Pantothenate => D-4'-Phosphopantothenate + ADP + H+  (cytosol)
   Genes: WP_075135646.1 or WP_075135869.1

40. Phosphopantothenate-cysteine ligase, EC 6.3.2.5
   D-4'-Phosphopantothenate + CTP + L-Cysteine => N-((R)-4-Phosphopantothenoyl)-L-cysteine + CMP + H+ + Diphosphate  (cytosol)
   Genes: WP_075130682.1 or WP_075136099.1

41. Phosphopantothenoylcysteine decarboxylase, EC 4.1.1.36
   N-((R)-4-Phosphopantothenoyl)-L-cysteine + H+ => CO2 + Pantetheine 4'-phosphate  (cytosol)
   Genes: WP_075130682.1 or WP_075136099.1

42. Pantetheine-phosphate adenylyltransferase, EC 2.7.7.3
   ATP + H+ + Pantetheine 4'-phosphate => Dephospho-CoA + Diphosphate  (cytosol)
   Genes: WP_075135150.1

43. Dephospho-CoA kinase, EC 2.7.1.24
   ATP + Dephospho-CoA => ADP + CoA + H+  (cytosol)
   Genes: WP_075133831.1

44. L-aspartate oxidase, EC 1.5.99
   L-Aspartate + Fumarate => H+ + Iminoaspartate + Succinate  (cytosol)
   Genes: WP_075138518.1

45. Quinolinate synthase, EC 2.5.1.72
   Dihydroxyacetone phosphate + Iminoaspartate => 2 H2O + Phosphate + Quinolinate  (cytosol)
   Genes: WP_075138519.1

46. Nicotinate-nucleotide diphosphorylase (carboxylating), EC 2.4.2.19
   2 H+ + 5-Phospho-alpha-D-ribose 1-diphosphate + Quinolinate => CO2 + Nicotinate D-ribonucleotide + Diphosphate  (cytosol)
   Genes: WP_075138517.1

47. Biotin synthase (ala-L producing)
   L-Cysteine + Dethiobiotin => L-Alanine + Biotin + 2 H+  (cytosol)
   Genes: WP_075138523.1

48. Biotin synthase, EC 2.8.1.6
   Dethiobiotin + 2 Sulfur <=> Biotin + Hydrogen sulfide  (cytosol)
   Genes: WP_075138523.1

49. Cyclic pyranopterin monophosphate synthase, EC 4.1.99.18
   GTP + H2O => Cyclic pyranopterin monophosphate + Diphosphate  (cytosol)
   Genes: (WP_075130645.1 and WP_084735131.1) or (WP_075133830.1 and WP_084735131.1) or (WP_084734888.1 and WP_084735131.1)

50. Molybdopterin synthase
   Cyclic pyranopterin monophosphate + Cu2+ + 2 MoaD Protein with thiocarboxylate => 5 H+ + 2 MoaD Protein with carboxylate + Molybdopterin  (cytosol)

51. Molybdopterin synthase sulfurylase
   ATP + H+ + MoaD Protein with carboxylate => MoaD Protein with bound AMP + Diphosphate  (cytosol)
   Genes: WP_075133937.1

52. MoaD sulfuration (nadh, assumed)
   IscS with bound sulfur + MoaD Protein with bound AMP + NADH => AMP + IscS sulfur acceptor protein + MoaD Protein with thiocarboxylate + NAD+  (cytosol)

53. ISC Cysteine desulfuration
   L-Cysteine + IscS sulfur acceptor protein => L-Alanine + IscS with bound sulfur  (cytosol)
   Genes: WP_075135467.1

54. Molybdopterin adenylyltransferase, EC 2.7.7.75
   ATP + H+ + Molybdopterin => Adenylated molybdopterin + Diphosphate  (cytosol)
   Genes: WP_075134334.1

55. Bis-molybdenum cofactor synthase
   Molybdenum cofactor + Adenylated molybdopterin => AMP + Bis-molybdenum cofactor + Cu2+  (cytosol)
   Genes: WP_075133277.1 or WP_075134375.1 or WP_075137488.1 or WP_075137489.1

56. Bis-molybdopterin guanine dinucleotide synthase (single GDP)
   Bis-molybdenum cofactor + GTP + H+ => Bis-molybdopterin mono-guanine dinucleotide + Diphosphate  (cytosol)
   Genes: WP_075137493.1

57. Bis-molybdopterin guanine dinucleotide synthase
   Bis-molybdopterin mono-guanine dinucleotide + GTP + H+ => Bis-molybdopterin guanine dinucleotide + Diphosphate  (cytosol)
   Genes: WP_075137493.1

58. Molybdenum cofactor synthase
   2 H+ + Molybdate + Adenylated molybdopterin => AMP + Cu2+ + H2O + Molybdenum cofactor  (cytosol)
   Genes: WP_075133277.1 or WP_075134375.1 or WP_075137488.1 or WP_075137489.1

59. 3,4-Dihydroxy-2-butanone-4-phosphate synthase, EC 4.1.99.12
   D-Ribulose 5-phosphate => 3,4-dihydroxy-2-butanone 4-phosphate + Formate + H+  (cytosol)
   Genes: WP_075131014.1

60. Riboflavin synthase, EC 2.5.1.78
   4-(1-D-Ribitylamino)-5-aminouracil + 3,4-dihydroxy-2-butanone 4-phosphate => 6,7-Dimethyl-8-(1-D-ribityl)lumazine + 2 H2O + Phosphate  (cytosol)
   Genes: WP_075130690.1 and WP_075130692.1

61. Riboflavin synthase, EC 2.5.1.9
   2 6,7-Dimethyl-8-(1-D-ribityl)lumazine => 4-(1-D-Ribitylamino)-5-aminouracil + Riboflavin  (cytosol)
   Genes: WP_075130690.1 and WP_075130692.1

62. Riboflavin kinase, EC 2.7.1.26
   ATP + Riboflavin => ADP + FMN + H+  (cytosol)
   Genes: WP_075132605.1 or WP_075137577.1

63. FMN adenylyltransferase, EC 2.7.7.2
   ATP + FMN + H+ => FAD + Diphosphate  (cytosol)
   Genes: WP_075137577.1

64. FMN reductase, EC 1.5.1.42
   FMN + H+ + NADH => Reduced FMN + NAD+  (cytosol)
   Genes: WP_075132661.1 or WP_075133627.1 or WP_075137841.1 or WP_084734878.1

65. FMN reductase, EC 1.5.1.39
   FMN + H+ + NADPH => Reduced FMN + NADP+  (cytosol)
   Genes: WP_075133627.1 or WP_075137841.1 or WP_084734878.1

66. Erythrose 4-phosphate dehydrogenase, EC 1.2.1.72
   D-Erythrose 4-phosphate + H2O + NAD+ <=> 4-Phospho-D-erythronate + 2 H+ + NADH  (cytosol)

67. Erythronate 4-phosphate (4per) dehydrogenase, EC 1.1.1.290
   4-Phospho-D-erythronate + NAD+ <=> H+ + NADH + 2-Oxo-3-hydroxy-4-phosphobutanoate  (cytosol)

68. O-Phospho-4-hydroxy-L-threonine:2-oxoglutarate aminotransferase, EC 2.6.1.52
   L-Glutamate + 2-Oxo-3-hydroxy-4-phosphobutanoate <=> 2-Oxoglutarate + O-Phospho-4-hydroxy-L-threonine  (cytosol)
   Genes: WP_075134309.1

69. 4-Hydroxy-L-threonine synthase, EC 4.2.3.1
   H2O + O-Phospho-4-hydroxy-L-threonine => 4-Hydroxy-L-threonine + Phosphate  (cytosol)
   Genes: WP_075135381.1

70. 4-Hydroxy-L-threonine kinase, EC 2.7.1
   4-Hydroxy-L-threonine + ATP => ADP + H+ + O-Phospho-4-hydroxy-L-threonine  (cytosol)

71. Fe(III) reduction
   FADH2 + 2 Fe3+ => FAD + 2 Fe2+ + 2 H+  (cytosol)

72. Ferrochelatase, EC 4.99.1.1
   Fe2+ + Protoporphyrin => 2 H+ + Protoheme  (cytosol)
   Genes: WP_075134000.1

73. Sirohydrochlorin ferrochelatase, EC 4.99.1.4
   Fe2+ + Sirohydrochlorin => 3 H+ + Siroheme  (cytosol)
   Genes: WP_075135281.1

74. GDP diphosphokinase, EC 2.7.6.5
   ATP + GDP => AMP + H+ + Guanosine 3',5'-bis(diphosphate)  (cytosol)
   Genes: WP_075134933.1

75. Guanosine-3',5'-bis(diphosphate) 3'-diphosphatase, EC 3.1.7.2
   H2O + Guanosine 3',5'-bis(diphosphate) => GDP + Diphosphate  (cytosol)
   Genes: WP_075133231.1 or WP_075134933.1

76. Gamma-glutamylcysteine synthetase, EC 6.3.2.2
   ATP + L-Cysteine + L-Glutamate => ADP + Gamma-L-Glutamyl-L-cysteine + H+ + Phosphate  (cytosol)
   Genes: WP_084735028.1

77. Glutathione synthetase, EC 6.3.2.3
   ATP + Gamma-L-Glutamyl-L-cysteine + Glycine => ADP + Reduced glutathione + H+ + Phosphate  (cytosol)

78. Formaldehyde glutathione ligase (spontaneous), EC 4.4.1.22
   Formaldehyde + Reduced glutathione <=> Hydroxymethylglutathione  (cytosol)
   Genes: none (spontaneous)

79. Formaldehyde dehydrogenase, EC 1.1.1, 1.1.1.284
   Hydroxymethylglutathione + NAD+ <=> S-Formylglutathione + H+ + NADH  (cytosol)
   Genes: WP_075130800.1

80. S-Formylglutathione hydralase, EC 3.1.2.12
   S-Formylglutathione + H2O => Formate + Reduced glutathione + H+  (cytosol)
   Genes: WP_084734742.1

81. Glutathione oxidoreductase, EC 1.8.1.7
   Oxidized glutathione + H+ + NADPH <=> 2 Reduced glutathione + NADP+  (cytosol)
   Genes: WP_075135218.1

82. Glutathione hydralase (periplasmic), EC 3.4.19, 3.4.19.13
   Reduced glutathione + H2O => Cys-Gly + L-Glutamate  (periplasm)
   Genes: WP_075132297.1 or WP_075132582.1

83. GTP cyclohydrolase I, EC 3.5.4.16
   GTP + H2O => 2-Amino-4-hydroxy-6-(erythro-1,2,3-trihydroxypropyl)dihydropteridine triphosphate + Formate + H+  (cytosol)

84. Dihydroneopterin triphosphate pyrophosphatase, EC 3.6.1.67
   2-Amino-4-hydroxy-6-(erythro-1,2,3-trihydroxypropyl)dihydropteridine triphosphate + H2O => Dihydroneopterin monophosphate + H+ + Diphosphate  (cytosol)
   Genes: WP_075130605.1 or WP_075130793.1 or WP_075133112.1 or WP_075136753.1 or WP_075136779.1 or WP_075136973.1

85. Dihydroneopterin monophosphate dephosphorylase, EC 3.6.1.-
   Dihydroneopterin monophosphate + H2O => Dihydroneopterin + Phosphate  (cytosol)
   Genes: WP_075130793.1 or WP_075135687.1 or WP_075136779.1

86. Dihydroneopterin aldolase reversible, EC 4.1.2.25
   Dihydroneopterin <=> 6-hydroxymethyl dihydropterin + Glycolaldehyde  (cytosol)
   Genes: WP_075135638.1

87. 6-hydroxymethyl-dihydropterin pyrophosphokinase, EC 2.7.6.3
   6-hydroxymethyl dihydropterin + ATP => 6-hydroxymethyl-dihydropterin pyrophosphate + AMP + H+  (cytosol)

88. GTP cyclohydrolase II (25drapp), EC 3.5.4.25
   GTP + 3 H2O => 2,5-Diamino-6-(ribosylamino)-4-(3H)-pyrimidinone 5'-phosphate + Formate + 2 H+ + Diphosphate  (cytosol)
   Genes: WP_075131014.1

89. Diaminohydroxyphosphoribosylaminopryrimidine deaminase (25drapp), EC 3.5.4.26
   2,5-Diamino-6-(ribosylamino)-4-(3H)-pyrimidinone 5'-phosphate + H+ + H2O => 5-Amino-6-(5'-phosphoribosylamino)uracil + Ammonium  (cytosol)

90. 5-amino-6-(5-phosphoribosylamino)uracil reductase, EC 1.1.1.193
   5-Amino-6-(5'-phosphoribosylamino)uracil + H+ + NADPH => 5-Amino-6-(5'-phosphoribitylamino)uracil + NADP+  (cytosol)
   Genes: WP_075131751.1

91. Pyrimidine phosphatase, EC 3.1.3.-
   5-Amino-6-(5'-phosphoribitylamino)uracil + H2O => 4-(1-D-Ribitylamino)-5-aminouracil + Phosphate  (cytosol)

92. GTP diphosphokinase, EC 2.7.6.5
   ATP + GTP => AMP + Guanosine 3'-diphosphate 5'-triphosphate + H+  (cytosol)
   Genes: WP_075130635.1 or WP_075134085.1 or WP_075134933.1

93. Guanosine 3'-diphosphate 5'-triphosphate 3'-diphosphatase, EC 3.1.7.2
   Guanosine 3'-diphosphate 5'-triphosphate + H2O => GTP + Diphosphate  (cytosol)
   Genes: WP_075133231.1 or WP_075134933.1

94. Hydroxymethylpyrimidine kinase (ATP), EC 2.7.1.49
   4-Amino-5-hydroxymethyl-2-methylpyrimidine + ATP => 4-Amino-2-methyl-5-phosphomethylpyrimidine + ADP + H+  (cytosol)
   Genes: WP_075131054.1 or WP_075134384.1

95. Phosphomethylpyrimidine kinase, EC 2.7.4.7
   4-Amino-2-methyl-5-phosphomethylpyrimidine + ATP => 2-Methyl-4-amino-5-hydroxymethylpyrimidine diphosphate + ADP  (cytosol)
   Genes: WP_075134384.1

96. 2-Methyl-4-amino-5-hydroxymethylpyrimidine diphosphatase
   2-Methyl-4-amino-5-hydroxymethylpyrimidine diphosphate + H2O => 4-Amino-2-methyl-5-phosphomethylpyrimidine + H+ + Phosphate  (cytosol)
   Genes: WP_084734949.1

97. Isochorismate synthase, EC 5.4.4.2
   Chorismate <=> Isochorismate  (cytosol)
   Genes: WP_075134528.1 or WP_084734978.1

98. Isochorismatase, EC 3.3.2.1
   H2O + Isochorismate => 2,3-Dihydro-2,3-dihydroxybenzoate + Pyruvate  (cytosol)
   Genes: WP_075131176.1 or WP_075133611.1

99. 2,3-dihydro-2,3-dihydroxybenzoate dehydrogenase, EC 1.3.1.28
   2,3-Dihydro-2,3-dihydroxybenzoate + NAD+ <=> 2,3-Dihydroxybenzoate + H+ + NADH  (cytosol)
   Genes: WP_075131175.1 or WP_075138403.1

100. 2,3-dihydroxybenzoate adenylate synthase, EC 2.7.7.58
   2,3-Dihydroxybenzoate + ATP + H+ => (2,3-Dihydroxybenzoyl)adenylate + Diphosphate  (cytosol)
   Genes: WP_084734592.1

101. Enterochelin synthase
   3 (2,3-Dihydroxybenzoyl)adenylate + 3 L-seryl-AMP => 6 AMP + Enterochelin + 9 H+  (cytosol)
   Genes: WP_075136594.1 or WP_075136719.1

102. 3-methyl-2-oxobutanoate hydroxymethyltransferase, EC 2.1.2.11
   3-Methyl-2-oxobutanoate + H2O + 5,10-Methylenetetrahydrofolate => 2-Dehydropantoate + 5,6,7,8-Tetrahydrofolate  (cytosol)
   Genes: WP_075133035.1

103. 2-dehydropantoate 2-reductase, EC 1.1.1.169
   2-Dehydropantoate + H+ + NADPH => NADP+ + (R)-Pantoate  (cytosol)
   Genes: WP_075138545.1

104. NAD diphosphatase, EC 3.6.1.9
   H2O + NAD+ => AMP + 2 H+ + NMN  (cytosol)
   Genes: WP_075133073.1 or WP_075135482.1 or WP_084734515.1

105. Nicotinamide-nucleotide adenylyltransferase, EC 2.7.7.18
   ATP + H+ + NMN => NAD+ + Diphosphate  (cytosol)
   Genes: WP_075133112.1

106. NAD kinase, EC 2.7.1.23
   ATP + NAD+ => ADP + H+ + NADP+  (cytosol)
   Genes: WP_075138145.1

107. NAD nucleosidase, EC 3.5.1.-
   H2O + NAD+ => ADPribose + H+ + Nicotinamide  (cytosol)

108. Nicotinamidase, EC 3.5.1.19
   H2O + Nicotinamide => Nicotinate + Ammonium  (cytosol)
   Genes: WP_075132735.1 or WP_075133521.1 or WP_075135318.1

109. Nicotinic acid mononucleotide pyrophosphorylase, EC 6.3.4.21
   ATP + H2O + Nicotinate + 5-Phospho-alpha-D-ribose 1-diphosphate => ADP + Nicotinate D-ribonucleotide + Phosphate + Diphosphate  (cytosol)
   Genes: WP_075132736.1

110. NAD synthase (nh3), EC 6.3.1.5
   ATP + Deamino-NAD+ + Ammonium => AMP + H+ + NAD+ + Diphosphate  (cytosol)
   Genes: WP_075133033.1

111. (L-seryl)adenylate synthase
   ATP + H+ + L-Serine <=> Diphosphate + L-seryl-AMP  (cytosol)
   Genes: WP_075130944.1

112. Thiamine kinase, EC 2.7.1.89
   ATP + Thiamin => ADP + H+ + Thiamin monophosphate  (cytosol)

113. Coproporphyrinogen oxidase (O2 required), EC 1.3.3.3
   Coproporphyrinogen III + 2 H+ + O2 => 2 CO2 + 2 H2O + Protoporphyrinogen IX  (cytosol)
   Genes: WP_075135496.1

114. Protoporphyrinogen oxidase (aerobic), EC 1.3.3.4
   1.5 O2 + Protoporphyrinogen IX => 3 H2O + Protoporphyrin  (cytosol)
   Genes: WP_075132066.1 or WP_084735258.1

115. Glutamate-1-semialdehyde aminotransferase, EC 5.4.3.8
   L-Glutamate 1-semialdehyde <=> 5-Amino-4-oxopentanoate  (cytosol)
   Genes: WP_075135997.1 or WP_084734582.1 or WP_084735332.1

116. Porphobilinogen synthase, EC 4.2.1.24
   2 5-Amino-4-oxopentanoate => H+ + 2 H2O + Porphobilinogen  (cytosol)
   Genes: WP_075136042.1

117. Hydroxymethylbilane synthase, EC 4.3.1.8
   H2O + 4 Porphobilinogen => Hydroxymethylbilane + 4 Ammonium  (cytosol)
   Genes: WP_075136040.1

118. Uroporphyrinogen-III synthase, EC 4.2.1.75
   Hydroxymethylbilane => H2O + Uroporphyrinogen III  (cytosol)
   Genes: WP_075133084.1 or WP_075136041.1

119. Uroporphyrinogen methyltransferase, EC 2.1.1.107
   2 S-Adenosyl-L-methionine + Uroporphyrinogen III => 2 S-Adenosyl-L-homocysteine + Dihydrosirohydrochlorin + H+  (cytosol)
   Genes: WP_075135281.1

120. Sirohydrochlorin dehydrogenase (NAD), EC 1.3.1.76
   Dihydrosirohydrochlorin + NAD+ => H+ + NADH + Sirohydrochlorin  (cytosol)
   Genes: WP_075135281.1

121. SHCHD3
   Dihydrosirohydrochlorin + NAD+ => H+ + NADH + Sirohydrochlorin 2  (cytosol)
   Genes: WP_075135281.1

122. Uroporphyrinogen decarboxylase (uroporphyrinogen III), EC 4.1.1.37
   4 H+ + Uroporphyrinogen III => 4 CO2 + Coproporphyrinogen III  (cytosol)
   Genes: WP_075131618.1

123. Glutamyl-tRNA reductase, EC 1.2.1.70
   L-Glutamyl-tRNA(Glu) + H+ + NADPH => L-Glutamate 1-semialdehyde + NADP+ + TRNA (Glu)  (cytosol)
   Genes: WP_075136039.1

124. Glutamyl-tRNA synthetase, EC 6.1.1.24
   ATP + L-Glutamate + TRNA (Glu) => AMP + L-Glutamyl-tRNA(Glu) + Diphosphate  (cytosol)
   Genes: WP_075133014.1

Genes: WP_084734949.1, WP_075135381.1, WP_075130660.1, WP_075134507.1, WP_075133533.1, WP_075135621.1, WP_075134214.1, WP_075135484.1, WP_075131073.1, WP_075131751.1, WP_075135332.1, WP_075135645.1, WP_075138518.1, WP_075133277.1, WP_075134375.1, WP_075137488.1, WP_075137489.1, WP_075137493.1, WP_075138523.1, WP_075133246.1, WP_075130645.1, WP_084735131.1, WP_075133830.1, WP_084734888.1, WP_075135496.1, WP_075131014.1, WP_075131175.1, WP_075138403.1, WP_084734592.1, WP_075134970.1, WP_075136058.1, WP_075135638.1, WP_075135698.1, WP_075136214.1, WP_075132291.1, WP_075134809.1, WP_075133833.1, WP_075134237.1, WP_075136161.1, WP_075130793.1, WP_075135687.1, WP_075136779.1, WP_075130605.1, WP_075133112.1, WP_075136753.1, WP_075136973.1, WP_075133831.1, WP_075138545.1, WP_075135208.1, WP_075131608.1, WP_075132782.1, WP_075138508.1, WP_075136594.1, WP_075136719.1, WP_075130800.1, WP_075134000.1, WP_075137577.1, WP_075132661.1, WP_075133627.1, WP_075137841.1, WP_084734878.1, WP_075135997.1, WP_084734582.1, WP_084735332.1, WP_075134933.1, WP_075133231.1, WP_084735028.1, WP_075136039.1, WP_075133014.1, WP_075135011.1, WP_075136103.1, WP_075135218.1, WP_075132297.1, WP_075132582.1, WP_075130635.1, WP_075134085.1, WP_075136040.1, WP_075131054.1, WP_075134384.1, WP_075134331.1, WP_075134528.1, WP_084734978.1, WP_075131176.1, WP_075133611.1, WP_075135467.1, WP_075130647.1, WP_075132781.1, WP_075135210.1, WP_075135672.1, WP_075132585.1, WP_075135673.1, WP_075133035.1, WP_075134334.1, WP_075133937.1, WP_075133073.1, WP_075135482.1, WP_084734515.1, WP_075138145.1, WP_075133033.1, WP_075132736.1, WP_075132735.1, WP_075133521.1, WP_075135318.1, WP_075138517.1, WP_075136061.1, WP_075137909.1, WP_084734925.1, WP_075134309.1, WP_075136207.1, WP_075135644.1, WP_075133613.1, WP_084735101.1, WP_075135831.1, WP_075135646.1, WP_075135869.1, WP_075136042.1, WP_075130682.1, WP_075136099.1, WP_075132066.1, WP_084735258.1, WP_075135150.1, WP_075138519.1, WP_075132605.1, WP_075130690.1, WP_075130692.1, WP_075130944.1, WP_084734742.1, WP_075135281.1, WP_075133621.1, WP_075136206.1, WP_075137317.1, WP_075132869.1, WP_075134386.1, WP_084734960.1, WP_075135136.1, WP_075134389.1, WP_075133084.1, WP_075136041.1, WP_075131618.1

Subsystem: Cofactor and Prosthetic Group Biosynthesis